Organism: Brassica oleracea
Source: MapMan bin assignment (PLAZA 5.0)

Genes assigned to this bin (2):
- BolC9t58928H
- BolC6t37016H

MapMan bin: RNA processing > organelle machinery > pre-mRNA splicing > plastidial RNA splicing > group-II intron splicing > CRS2-CAF splicing factor complexes > component CRS2
Identifier: 16.11.4.1.1.9.1
Parent bin: RNA processing > organelle machinery > pre-mRNA splicing > plastidial RNA splicing > group-II intron splicing > CRS2-CAF splicing factor complexes
